# One carbon pool by folate - Candidatus Kinetoplastidibacterium crithidiae TCC036E
KEGG pathway kct00670
Organism: Candidatus Kinetoplastidibacterium crithidiae TCC036E (Prokaryotes > Bacteria > Betaproteobacteria > Kinetoplastidibacterium)
Genes are placed on KEGG's reference pathway by orthology. The organism may not use every step.
Class: Metabolism > Metabolism of cofactors and vitamins

## C1-unit interconversion, prokaryotes (module M00140, partly present)
(1) Tetrahydrofolate <=> 5,10-Methylenetetrahydrofolate. 5,10-Methylenetetrahydrofolate + Glycine + H2O <=> Tetrahydrofolate + L-Serine (R00945, EC 2.1.2.1). Catalysed by glycine hydroxymethyltransferase: CDEE_0031.
(2) 5,10-Methylenetetrahydrofolate <=> 5,10-Methenyltetrahydrofolate. 5,10-Methylenetetrahydrofolate + NADP+ <=> 5,10-Methenyltetrahydrofolate + NADPH (R01220, EC 1.5.1.5). Catalysed by methylenetetrahydrofolate dehydrogenase (NADP+) / methenyltetrahydrofolate cyclohydrolase: CDEE_0552.
(3) 5,10-Methenyltetrahydrofolate <=> 10-Formyltetrahydrofolate. 5,10-Methenyltetrahydrofolate + H2O <=> 10-Formyltetrahydrofolate + H+ (R01655, EC 3.5.4.9). Catalysed by methylenetetrahydrofolate dehydrogenase (NADP+) / methenyltetrahydrofolate cyclohydrolase: CDEE_0552.
(4) 10-Formyltetrahydrofolate <=> Tetrahydrofolate. Reaction R00943. No gene is listed for this step.

## Further reactions
- 5,10-Methylenetetrahydrofolate <=> Dihydrofolate. dUMP + 5,10-Methylenetetrahydrofolate <=> Dihydrofolate + dTMP (R02101, EC 2.1.1.45). Catalysed by thymidylate synthase: CDEE_0316.
- Dihydrofolate <=> Tetrahydrofolate. Tetrahydrofolate + NAD+ <=> Dihydrofolate + NADH + H+ (R00936, EC 1.5.1.3). Catalysed by dihydrofolate reductase: CDEE_0315.
- Dihydrofolate <=> Tetrahydrofolate. Tetrahydrofolate + NADP+ <=> Dihydrofolate + NADPH + H+ (R00939, EC 1.5.1.3). Catalysed by dihydrofolate reductase: CDEE_0315.
- Folinic acid => 5,10-Methenyltetrahydrofolate. ATP + Folinic acid + H+ <=> ADP + Orthophosphate + 5,10-Methenyltetrahydrofolate (R02301, EC 6.3.3.2). Catalysed by 5-formyltetrahydrofolate cyclo-ligase: CDEE_0123.
- 5,10-Methenyltetrahydrofolate => Tetrahydrofolate. 5'-Phosphoribosylglycinamide + 5,10-Methenyltetrahydrofolate + H2O <=> 5'-Phosphoribosyl-N-formylglycinamide + Tetrahydrofolate (R04326, EC 2.1.2.2). Catalysed by phosphoribosylglycinamide formyltransferase 1: CDEE_0480.
- 10-Formyltetrahydrofolate => Tetrahydrofolate. L-Methionyl-tRNA + 10-Formyltetrahydrofolate <=> Tetrahydrofolate + N-Formylmethionyl-tRNA (R03940, EC 2.1.2.9). Catalysed by methionyl-tRNA formyltransferase: CDEE_0077.
- 10-Formyltetrahydrofolate <=> Tetrahydrofolate. 10-Formyltetrahydrofolate + 5'-Phosphoribosylglycinamide <=> Tetrahydrofolate + 5'-Phosphoribosyl-N-formylglycinamide (R04325, EC 2.1.2.2). Catalysed by phosphoribosylglycinamide formyltransferase 1: CDEE_0480.
- 10-Formyltetrahydrofolate <=> Tetrahydrofolate. 10-Formyltetrahydrofolate + 1-(5'-Phosphoribosyl)-5-amino-4-imidazolecarboxamide <=> Tetrahydrofolate + 1-(5'-Phosphoribosyl)-5-formamido-4-imidazolecarboxamide (R04560, EC 2.1.2.3). Catalysed by phosphoribosylaminoimidazolecarboxamide formyltransferase / IMP cyclohydrolase: CDEE_0851.
- Folate => Tetrahydrofolate. Tetrahydrofolate + 2 NAD+ <=> Folate + 2 NADH + 2 H+ (R00937, EC 1.5.1.3). Catalysed by dihydrofolate reductase: CDEE_0315.
- Folate => Tetrahydrofolate. Tetrahydrofolate + 2 NADP+ <=> Folate + 2 NADPH + 2 H+ (R00940, EC 1.5.1.3). Catalysed by dihydrofolate reductase: CDEE_0315.
- Folate <=> Dihydrofolate. Dihydrofolate + NAD+ <=> Folate + NADH + H+ (R02235, EC 1.5.1.3). Catalysed by dihydrofolate reductase: CDEE_0315.
- Folate <=> Dihydrofolate. Dihydrofolate + NADP+ <=> Folate + NADPH + H+ (R02236, EC 1.5.1.3). Catalysed by dihydrofolate reductase: CDEE_0315.
